urea cycle

Organism: Kalanchoe fedtschenkoi
Source: KfedtschenkoiCyc enzyme list, placed on PMN pathways by enzyme name (computationally predicted pathway/genome database)

Reaction steps:
1. 2 ATP + hydrogen carbonate + ammonium => 2 ADP + phosphate + carbamoyl phosphate + 2 H+ (EC 6.3.4.16; RXN-13202)
   enzyme: ammonia-dependent carbamoyl-phosphate synthase, encoded by Kaladp0026s0142, Kaladp0043s0253, Kaladp0095s0387, Kaladp0001s0228
2. L-ornithine + carbamoyl phosphate <=> H+ + L-citrulline + phosphate (EC 2.1.3.3; ORNCARBAMTRANSFER-RXN)
   enzyme: ornithine carbamoyltransferase, encoded by Kaladp0095s0709
   follows step 5
3. L-aspartate + L-citrulline + ATP => H+ + L-arginino-succinate + diphosphate + AMP (EC 6.3.4.5; ARGSUCCINSYN-RXN)
   enzyme: argininosuccinate synthase, encoded by Kaladp0011s1042
4. L-arginino-succinate => L-arginine + fumarate (EC 4.3.2.1; ARGSUCCINLYA-RXN)
   enzyme: argininosuccinate lyase, encoded by Kaladp0095s0404
5. H2O + L-arginine => urea + L-ornithine (EC 3.5.3.1; ARGINASE-RXN)
   enzyme: arginase, encoded by Kaladp0026s0156

Genes (8): Kaladp0026s0142, Kaladp0043s0253, Kaladp0095s0387, Kaladp0001s0228, Kaladp0095s0709, Kaladp0011s1042, Kaladp0095s0404, Kaladp0026s0156

Identifier: PWY-4984
Synonyms: Krebs ornithine cycle; Krebs-Henseleit cycle
Pathway class: Nitrogen Compound Metabolism
Evidence in the reference record: computational

Summary (from the reference record of this pathway):
General background: L-arginine is an essential protein amino acid which is involved in a variety of vital cellular and developmental functions and is metabolized in several pathways, e.g. in the urea cycle (this pathway). Arginine contributes to the biosynthesis of polyamines (compare superpathway of polyamine biosynthesis), represents a storage and transport form of nitrogen and is a precursor for the formation of the signaling molecule nitric oxide (NO) (see citrulline-nitric oxide cycle) [PMID 13958361]. It has been shown that in plants arginine embodies the highest amount of free amino acid nitrogen which can reach up to 50% in developing seedlings [PMID 16666818]. In this cycle urea is formed from two amino groups stemming from arginine and ammonia. In comparison to ammonia urea is a rather nontoxic compound and may serve as storage compound for recyclable nitrogen. About the pathway: Most but not all enzymes involved in the urea cycle have been characterized in plants. While information about argininosuccinate synthase and carbamoyl phosphate synthase (ammonia) remains sparse the three residual enzymes, ornithine carbamoyltransferase, argininosuccinate lyase and arginase have been distinguished in Arabidopsis thaliana. The cDNA encoding for ornithine carbamoyltransferase (OTC) catalyzing the formation of citrulline has been identified from a T-DNA-tagged mutant [PMID 10561504] and the argininosuccinate lyase, the enzyme that reversibly converts argininosuccinate to arginine and fumarate has been partially purified from Arabidopsis [PMID 17651442]. The last step in the pathway the hydrolyzation of arginine to form ornithine under the liberation of urea is catalyzed by arginase. The enzymatic activity has bee confirmed by functional complementation of an arginase-deficient yeast mutant [PMID 7770544]. Arginase has been localized to mitochondria in soybean [PMID 10787060] which is also expected to be the case for other plants. Therefore arginine must enter the mitochondrion for further metabolization (e.g. arginase), and the resulting ornithine is exported from this organelle indicating the existence of amino acid transporters involved in the pathway. Recently mitochondrial transporters specific for arginine have been found and characterized in Arabidopsis supporting the current view of the pathway [PMID 16730327].
